Bile acid metabolism in Peptostreptococcus anaerobius 653 L
Subsystem of AGORA2 Peptostreptococcus anaerobius 653 L, a genome-scale metabolic model of Peptostreptococcus anaerobius 653 L, version 2.01. It holds 3 reactions and 32 genes.
Reactions are grouped by the subsystem they have in other AGORA2 strains.

reaction | equation | compartment | EC | gene rule | PMID
7alpha,12alpha-dihydroxy-3-oxochol-4-enoate hydro-lyase | 7alpha,12alpha-Dihydroxy-3-oxochol-4-enoate ⇌ Water + 12alpha-Hydroxy-3-oxochola-4,6-dienoate | cytoplasm | - | eno [WP_002843568.1] | -
Glycodeoxycholate hydrolysis by bile salt hydrolase (EC 3.5.1.24) | Glycodeoxycholic Acid + Water → deoxycholic acid + Glycine + proton | extracellular | - | HMPREF0631_RS08835 [WP_002844575.1] or HMPREF0631_RS05055 [WP_002843791.1] or HMPREF0631_RS07980 or HMPREF0631_RS03505 or HMPREF0631_RS05995 or HMPREF0631_RS05175 [WP_002843868.1] or HMPREF0631_RS09585 [WP_002844131.1] or HMPREF0631_RS05055 or HMPREF0631_RS03950 or HMPREF0631_RS03940 or HMPREF0631_RS09590 or HMPREF0631_RS09540 [WP_002842921.1] or HMPREF0631_RS00370 or HMPREF0631_RS03515 or HMPREF0631_RS03515 [WP_002843474.1] or HMPREF0631_RS06220 or HMPREF0631_RS00980 or HMPREF0631_RS09585 or HMPREF0631_RS03480 or HMPREF0631_RS03905 [WP_002843559.1] or HMPREF0631_RS05175 or HMPREF0631_RS08835 or HMPREF0631_RS06775 or HMPREF0631_RS08820 or HMPREF0631_RS07560 [WP_002844263.1] or HMPREF0631_RS00885 or HMPREF0631_RS03450 or HMPREF0631_RS00885 [WP_002842821.1] or HMPREF0631_RS03500 [WP_002843476.1] or HMPREF0631_RS07825 or HMPREF0631_RS05840 or HMPREF0631_RS07560 or HMPREF0631_RS03905 or HMPREF0631_RS01455 [WP_002842987.1] or HMPREF0631_RS03520 [WP_002843469.1] or HMPREF0631_RS03940 [WP_002843569.1] or HMPREF0631_RS04930 [WP_002843779.1] or HMPREF0631_RS01100 or HMPREF0631_RS03935 or HMPREF0631_RS01455 or HMPREF0631_RS03520 or HMPREF0631_RS05995 [WP_004167221.1] or HMPREF0631_RS09570 or HMPREF0631_RS09590 [WP_002844472.1] or HMPREF0631_RS03500 | -
Taurodeoxycholate hydrolysis by bile salt hydrolase (EC 3.5.1.24) | Water + Taurodeoxycholic acid → deoxycholic acid + Taurine | extracellular | - | HMPREF0631_RS00885 or HMPREF0631_RS03450 or HMPREF0631_RS07560 [WP_002844263.1] or HMPREF0631_RS08820 or HMPREF0631_RS06775 or HMPREF0631_RS08835 or HMPREF0631_RS05175 or HMPREF0631_RS03905 [WP_002843559.1] or HMPREF0631_RS03480 or HMPREF0631_RS09585 or HMPREF0631_RS00980 or HMPREF0631_RS06220 or HMPREF0631_RS03515 [WP_002843474.1] or HMPREF0631_RS03515 or HMPREF0631_RS09540 [WP_002842921.1] or HMPREF0631_RS00370 or HMPREF0631_RS09590 or HMPREF0631_RS03940 or HMPREF0631_RS05055 or HMPREF0631_RS09585 [WP_002844131.1] or HMPREF0631_RS03950 or HMPREF0631_RS05175 [WP_002843868.1] or HMPREF0631_RS03505 or HMPREF0631_RS05995 or HMPREF0631_RS07980 or HMPREF0631_RS05055 [WP_002843791.1] or HMPREF0631_RS08835 [WP_002844575.1] or HMPREF0631_RS03500 or HMPREF0631_RS05995 [WP_004167221.1] or HMPREF0631_RS09590 [WP_002844472.1] or HMPREF0631_RS09570 or HMPREF0631_RS03520 or HMPREF0631_RS01455 or HMPREF0631_RS03935 or HMPREF0631_RS01100 or HMPREF0631_RS04930 [WP_002843779.1] or HMPREF0631_RS03940 [WP_002843569.1] or HMPREF0631_RS03520 [WP_002843469.1] or HMPREF0631_RS01455 [WP_002842987.1] or HMPREF0631_RS07560 or HMPREF0631_RS03905 or HMPREF0631_RS05840 or HMPREF0631_RS07825 or HMPREF0631_RS03500 [WP_002843476.1] or HMPREF0631_RS00885 [WP_002842821.1] | -

Genes: eno, HMPREF0631_RS08835, HMPREF0631_RS05055, HMPREF0631_RS07980, HMPREF0631_RS03505, HMPREF0631_RS05995, HMPREF0631_RS05175, HMPREF0631_RS09585, HMPREF0631_RS03950, HMPREF0631_RS03940, HMPREF0631_RS09590, HMPREF0631_RS09540, HMPREF0631_RS00370, HMPREF0631_RS03515, HMPREF0631_RS06220, HMPREF0631_RS00980, HMPREF0631_RS03480, HMPREF0631_RS03905, HMPREF0631_RS06775, HMPREF0631_RS08820, HMPREF0631_RS07560, HMPREF0631_RS00885, HMPREF0631_RS03450, HMPREF0631_RS03500, HMPREF0631_RS07825, HMPREF0631_RS05840, HMPREF0631_RS01455, HMPREF0631_RS03520, HMPREF0631_RS04930, HMPREF0631_RS01100, HMPREF0631_RS03935, HMPREF0631_RS09570